Pathway: Inositol phosphate metabolism - Glycine soja (wild soybean)
KEGG pathway gsj00562
Organism: Glycine soja (wild soybean) (Eukaryotes > Plants > Eudicots > Pea family)
The steps and any description are KEGG's general ones. This genome's genes are matched to them by orthology.
Class: Metabolism > Carbohydrate metabolism

Inositol phosphate metabolism, Ins(1,3,4)P3 => phytate (module M00132, complete in this genome)
1. 1D-myo-Inositol 1,3,4-trisphosphate => 1D-myo-Inositol 1,3,4,6-tetrakisphosphate. ATP + 1D-myo-Inositol 1,3,4-trisphosphate <=> ADP + 1D-myo-Inositol 1,3,4,6-tetrakisphosphate (R03429, EC 2.7.1.159). Catalysed by inositol-1,3,4-trisphosphate 5/6-kinase / inositol-tetrakisphosphate 1-kinase: 114369542, 114390544, 114393824, 114403913, 114409155, 114415191; inositol-1,3,4-trisphosphate 5/6-kinase: 114382524, 114396768.
2. 1D-myo-Inositol 1,3,4,6-tetrakisphosphate => 1D-myo-Inositol 1,3,4,5,6-pentakisphosphate. ATP + 1D-myo-Inositol 1,3,4,6-tetrakisphosphate <=> ADP + 1D-myo-Inositol 1,3,4,5,6-pentakisphosphate (R03478, EC 2.7.1.140). Catalysed by inositol-polyphosphate multikinase: 114378283.
3. 1D-myo-Inositol 1,3,4,5,6-pentakisphosphate => Phytic acid. Phytic acid + ADP <=> 1D-myo-Inositol 1,3,4,5,6-pentakisphosphate + ATP (R05202, EC 2.7.1.158). Catalysed by inositol-pentakisphosphate 2-kinase: 114385136, 114408628, 114414640.

Inositol phosphate metabolism, PI=> PIP2 => Ins(1,4,5)P3 => Ins(1,3,4,5)P4 (module M00130, partly present)
1. 1-Phosphatidyl-D-myo-inositol => 1-Phosphatidyl-1D-myo-inositol 4-phosphate. ATP + 1-Phosphatidyl-D-myo-inositol <=> ADP + 1-Phosphatidyl-1D-myo-inositol 4-phosphate (R03361, EC 2.7.1.67). Catalysed by phosphatidylinositol 4-kinase A: 114408477, 114414496; phosphatidylinositol 4-kinase B: 114410097, 114413221, 114415777, 114422010.
2. 1-Phosphatidyl-1D-myo-inositol 4-phosphate => 1-Phosphatidyl-D-myo-inositol 4,5-bisphosphate. ATP + 1-Phosphatidyl-1D-myo-inositol 4-phosphate <=> ADP + 1-Phosphatidyl-D-myo-inositol 4,5-bisphosphate (R03469, EC 2.7.1.68). Catalysed by 1-phosphatidylinositol-4-phosphate 5-kinase: 114371321, 114372086, 114375488, 114381968, 114382329, 114385034, 114387454, 114388191, 114399798, 114405511, 114407125, 114410033, 114410458, 114413035, 114413277, 114415377, 114415878, 114421796, 114421844, 114422249.
3. 1-Phosphatidyl-D-myo-inositol 4,5-bisphosphate => D-myo-Inositol 1,4,5-trisphosphate. 1-Phosphatidyl-D-myo-inositol 4,5-bisphosphate + H2O <=> D-myo-Inositol 1,4,5-trisphosphate + 1,2-Diacyl-sn-glycerol (R03435, EC 3.1.4.11). Catalysed by phosphatidylinositol phospholipase C, delta: 114380844, 114381061, 114381327, 114383504, 114383514, 114384533, 114384613, 114394407, 114395685, 114396689, 114399123, 114399135, 114399144.
4. D-myo-Inositol 1,4,5-trisphosphate => 1D-myo-Inositol 1,3,4,5-tetrakisphosphate. Reaction R03433. No gene is listed for this step.

Further reactions
- 1D-myo-Inositol 1,3,4,5-tetrakisphosphate => 1D-myo-Inositol 1,3,4-trisphosphate. 1D-myo-Inositol 1,3,4,5-tetrakisphosphate + H2O <=> 1D-myo-Inositol 1,3,4-trisphosphate + Orthophosphate (R03430, EC 3.1.3.56). Catalysed by type I inositol polyphosphate 5-phosphatase IP5P1/2: 114393998.
- 1D-myo-Inositol 1,3,4-trisphosphate => D-myo-Inositol 3,4-bisphosphate. 1D-myo-Inositol 1,3,4-trisphosphate + H2O <=> D-myo-Inositol 3,4-bisphosphate + Orthophosphate (R03427, EC 3.1.3.57). Catalysed by 3'(2'), 5'-bisphosphate nucleotidase / inositol polyphosphate 1-phosphatase: 114412686, 114421496.
- 1D-myo-Inositol 3-phosphate => myo-Inositol. 1D-myo-Inositol 3-phosphate + H2O <=> myo-Inositol + Orthophosphate (R01187, EC 3.1.3.25). Catalysed by myo-inositol-1(or 4)-monophosphatase: 114416723; inositol-phosphate phosphatase / L-galactose 1-phosphate phosphatase: 114367021, 114388732, 114420225; inositol-phosphate phosphatase / L-galactose 1-phosphate phosphatase / histidinol-phosphatase: 114408443, 114414466.
- 1-Phosphatidyl-D-myo-inositol => Inositol 1-phosphate. 1-Phosphatidyl-D-myo-inositol + H2O <=> Inositol 1-phosphate + 1,2-Diacyl-sn-glycerol (R03332, EC 3.1.4.11, 3.1.4.3). Catalysed by phospholipase C: 114376288, 114389222, 114396538, 114403179, 114406390, 114409955, 114416147; phosphatidylinositol phospholipase C, delta: 114380844, 114381061, 114381327, 114383504, 114383514, 114384533, 114384613, 114394407, 114395685, 114396689, 114399123, 114399135, 114399144.
- Inositol 1-phosphate => myo-Inositol. Inositol 1-phosphate + H2O <=> myo-Inositol + Orthophosphate (R01185, EC 3.1.3.25). Catalysed by myo-inositol-1(or 4)-monophosphatase: 114416723; inositol-phosphate phosphatase / L-galactose 1-phosphate phosphatase: 114367021, 114388732, 114420225; inositol-phosphate phosphatase / L-galactose 1-phosphate phosphatase / histidinol-phosphatase: 114408443, 114414466.
- 3-Oxopropanoate => Acetyl-CoA. 3-Oxopropanoate + CoA + NAD+ <=> Acetyl-CoA + CO2 + NADH + H+ (R00705, EC 1.2.1.18, 1.2.1.27). Catalysed by malonate-semialdehyde dehydrogenase (acetylating) / methylmalonate-semialdehyde dehydrogenase: 114388180, 114419427, 114421362, 114423044.
- 3-Oxopropanoate => Acetyl-CoA. 3-Oxopropanoate + CoA + NADP+ <=> Acetyl-CoA + CO2 + NADPH + H+ (R00706, EC 1.2.1.18). Catalysed by malonate-semialdehyde dehydrogenase (acetylating) / methylmalonate-semialdehyde dehydrogenase: 114388180, 114419427, 114421362, 114423044.
- Glycerone phosphate => D-Glyceraldehyde 3-phosphate. D-Glyceraldehyde 3-phosphate <=> Glycerone phosphate (R01015, EC 5.3.1.1). Catalysed by triosephosphate isomerase (TIM): 114372464, 114377039, 114382330, 114388311, 114400531, 114407121.
- myo-Inositol => D-Glucuronate. myo-Inositol + Oxygen <=> D-Glucuronate + H2O (R01184, EC 1.13.99.1). Catalysed by inositol oxygenase: 114407457, 114413528, 114417971, 114418886, 114422354.
- myo-Inositol => 1-Phosphatidyl-D-myo-inositol. CDP-diacylglycerol + myo-Inositol <=> CMP + 1-Phosphatidyl-D-myo-inositol (R01802, EC 2.7.8.11). Catalysed by CDP-diacylglycerol--inositol 3-phosphatidyltransferase: 114373879, 114378057.
- 1-Phosphatidyl-D-myo-inositol => 1-Phosphatidyl-1D-myo-inositol 3-phosphate. ATP + 1-Phosphatidyl-D-myo-inositol <=> ADP + 1-Phosphatidyl-1D-myo-inositol 3-phosphate (R03362, EC 2.7.1.137). Catalysed by phosphatidylinositol 3-kinase: 114409216, 114415253.
- 1-Phosphatidyl-1D-myo-inositol 3-phosphate => 1-Phosphatidyl-D-myo-inositol. 1-Phosphatidyl-1D-myo-inositol 3-phosphate + H2O <=> 1-Phosphatidyl-D-myo-inositol + Orthophosphate (R03363, EC 3.1.3.67). Catalysed by phosphatidylinositol-3,4,5-trisphosphate 3-phosphatase and dual-specificity protein phosphatase PTEN: 114370003, 114377465, 114403076, 114422000, 114424434.
- Phosphatidylinositol-3,4,5-trisphosphate => 1-Phosphatidyl-D-myo-inositol 4,5-bisphosphate. Phosphatidylinositol-3,4,5-trisphosphate + H2O <=> 1-Phosphatidyl-D-myo-inositol 4,5-bisphosphate + Orthophosphate (R04513, EC 3.1.3.67). Catalysed by phosphatidylinositol-3,4,5-trisphosphate 3-phosphatase and dual-specificity protein phosphatase PTEN: 114370003, 114377465, 114403076, 114422000, 114424434.
- 1-Phosphatidyl-D-myo-inositol 4,5-bisphosphate => 1-Phosphatidyl-1D-myo-inositol 4-phosphate. 1-Phosphatidyl-D-myo-inositol 4,5-bisphosphate + H2O <=> 1-Phosphatidyl-1D-myo-inositol 4-phosphate + Orthophosphate (R04404, EC 3.1.3.36). Catalysed by inositol polyphosphate 5-phosphatase INPP5B/F: 114418714; synaptojanin: 114372034, 114403075.
- 1-Phosphatidyl-1D-myo-inositol 3-phosphate => 1-Phosphatidyl-1D-myo-inositol 3,5-bisphosphate. ATP + 1-Phosphatidyl-1D-myo-inositol 3-phosphate <=> ADP + 1-Phosphatidyl-1D-myo-inositol 3,5-bisphosphate (R05802, EC 2.7.1.150). Catalysed by 1-phosphatidylinositol-3-phosphate 5-kinase: 114372307, 114381086, 114389317, 114393222, 114401642, 114402801, 114418219, 114419729.
- 1-Phosphatidyl-1D-myo-inositol 3,5-bisphosphate => 1-Phosphatidyl-1D-myo-inositol 5-phosphate. 1-Phosphatidyl-1D-myo-inositol 3,5-bisphosphate + H2O <=> 1-Phosphatidyl-1D-myo-inositol 5-phosphate + Orthophosphate (R10928, EC 3.1.3.95). Catalysed by myotubularin-related protein 1/2: 114370412, 114401777.
- Phosphatidylinositol-3,4,5-trisphosphate => 1-Phosphatidyl-1D-myo-inositol 3,4-bisphosphate. Phosphatidylinositol-3,4,5-trisphosphate + H2O <=> 1-Phosphatidyl-1D-myo-inositol 3,4-bisphosphate + Orthophosphate (R09827, EC 3.1.3.36). Catalysed by inositol polyphosphate 5-phosphatase INPP5B/F: 114418714; synaptojanin: 114372034, 114403075.
- 1-Phosphatidyl-1D-myo-inositol 3,5-bisphosphate => 1-Phosphatidyl-1D-myo-inositol 3-phosphate. 1-Phosphatidyl-1D-myo-inositol 3,5-bisphosphate + H2O <=> 1-Phosphatidyl-1D-myo-inositol 3-phosphate + Orthophosphate (R12124, EC 3.1.3.-). Catalysed by phosphatidylinositol 3,5-bisphosphate 5-phosphatase: 114392521, 114422654.
- 1-Phosphatidyl-1D-myo-inositol 4-phosphate => 1-Phosphatidyl-D-myo-inositol. 1-Phosphatidyl-1D-myo-inositol 4-phosphate + H2O <=> 1-Phosphatidyl-D-myo-inositol + Orthophosphate (R11680, EC 3.1.3.-). Catalysed by phosphatidylinositol 4-phosphatase: 114419081.
- myo-Inositol => 1D-myo-Inositol 3-phosphate. ATP + myo-Inositol <=> ADP + 1D-myo-Inositol 3-phosphate (R07279, EC 2.7.1.64). Catalysed by 1D-myo-inositol 3-kinase: 114385125, 114396587.
- D-myo-Inositol 1,4,5-trisphosphate => 1D-myo-Inositol 1,4-bisphosphate. D-myo-Inositol 1,4,5-trisphosphate + H2O <=> 1D-myo-Inositol 1,4-bisphosphate + Orthophosphate (R03394, EC 3.1.3.56). Catalysed by type I inositol polyphosphate 5-phosphatase IP5P1/2: 114393998.
- 1D-myo-Inositol 1,4-bisphosphate => myo-Inositol 4-phosphate. 1D-myo-Inositol 1,4-bisphosphate + H2O <=> myo-Inositol 4-phosphate + Orthophosphate (R03393, EC 3.1.3.57). Catalysed by 3'(2'), 5'-bisphosphate nucleotidase / inositol polyphosphate 1-phosphatase: 114412686, 114421496.
- myo-Inositol 4-phosphate => myo-Inositol. myo-Inositol 4-phosphate + H2O <=> myo-Inositol + Orthophosphate (R01186, EC 3.1.3.25). Catalysed by myo-inositol-1(or 4)-monophosphatase: 114416723; inositol-phosphate phosphatase / L-galactose 1-phosphate phosphatase: 114367021, 114388732, 114420225; inositol-phosphate phosphatase / L-galactose 1-phosphate phosphatase / histidinol-phosphatase: 114408443, 114414466.
- D-myo-Inositol 1,4,5-trisphosphate => 1D-myo-Inositol 1,4,5,6-tetrakisphosphate. ATP + D-myo-Inositol 1,4,5-trisphosphate <=> ADP + 1D-myo-Inositol 1,4,5,6-tetrakisphosphate (R05800, EC 2.7.1.151). Catalysed by inositol-polyphosphate multikinase: 114378283.
- 1D-myo-Inositol 1,4,5,6-tetrakisphosphate => 1D-myo-Inositol 1,3,4,5,6-pentakisphosphate. ATP + 1D-myo-Inositol 1,4,5,6-tetrakisphosphate <=> ADP + 1D-myo-Inositol 1,3,4,5,6-pentakisphosphate (R05801, EC 2.7.1.151). Catalysed by inositol-polyphosphate multikinase: 114378283.
- 1D-myo-Inositol 1,3,4,5-tetrakisphosphate => D-myo-Inositol 1,4,5-trisphosphate. 1D-myo-Inositol 1,3,4,5-tetrakisphosphate + H2O <=> D-myo-Inositol 1,4,5-trisphosphate + Orthophosphate (R03434, EC 3.1.3.62). Catalysed by multiple inositol-polyphosphate phosphatase / 2,3-bisphosphoglycerate 3-phosphatase: 114395304, 114412326.
- 1D-myo-Inositol 1,3,4-trisphosphate => 1D-myo-Inositol 1,3,4,5-tetrakisphosphate. ATP + 1D-myo-Inositol 1,3,4-trisphosphate <=> ADP + 1D-myo-Inositol 1,3,4,5-tetrakisphosphate (R03428, EC 2.7.1.159). Catalysed by inositol-1,3,4-trisphosphate 5/6-kinase / inositol-tetrakisphosphate 1-kinase: 114369542, 114390544, 114393824, 114403913, 114409155, 114415191; inositol-1,3,4-trisphosphate 5/6-kinase: 114382524, 114396768.
- Phytic acid => 1-Diphosinositol pentakisphosphate. ATP + Phytic acid <=> ADP + 1-Diphosinositol pentakisphosphate (R05799, EC 2.7.4.24). Catalysed by inositol-hexakisphosphate/diphosphoinositol-pentakisphosphate 1-kinase: 114382662, 114395737, 114399110, 114425106.
- 5-PP-InsP5 => 1D-myo-Inositol 1,5-bis(diphosphate) 2,3,4,6-tetrakisphosphate. ATP + 5-PP-InsP5 <=> ADP + 1D-myo-Inositol 1,5-bis(diphosphate) 2,3,4,6-tetrakisphosphate (R08964, EC 2.7.4.24). Catalysed by inositol-hexakisphosphate/diphosphoinositol-pentakisphosphate 1-kinase: 114382662, 114395737, 114399110, 114425106.
- 1D-myo-Inositol 3,4,5,6-tetrakisphosphate <=> 1D-myo-Inositol 1,3,4,5,6-pentakisphosphate. ATP + 1D-myo-Inositol 3,4,5,6-tetrakisphosphate <=> ADP + 1D-myo-Inositol 1,3,4,5,6-pentakisphosphate (R03479, EC 2.7.1.134). Catalysed by inositol-1,3,4-trisphosphate 5/6-kinase / inositol-tetrakisphosphate 1-kinase: 114369542, 114390544, 114393824, 114403913, 114409155, 114415191.
- D-Glucose 6-phosphate <=> 1D-myo-Inositol 3-phosphate (R07324, EC 5.5.1.4). Catalysed by myo-inositol-1-phosphate synthase: 114382240, 114396368, 114413133, 114421884.

Modules complete in this genome
- Inositol phosphate metabolism, Ins(1,3,4)P3 => phytate (M00132)
- UDP-GlcA biosynthesis, myo-inositol => GlcA => UDP-GlcA (M00994)
